A KEGG organism pathway
Organism: Wolbachia pipientis (Prokaryotes > Bacteria > Alphaproteobacteria > Wolbachia)
The steps and any description are KEGG's general ones. This genome's genes are matched to them by orthology.

## Reactions
  Propanoyl-CoA => (S)-Methylmalonyl-CoA. ATP + Propanoyl-CoA + HCO3- <=> ADP + Orthophosphate + (S)-Methylmalonyl-CoA (R01859, EC 6.4.1.3). Catalysed by propionyl-CoA carboxylase alpha subunit: DEJ70_01385; propionyl-CoA carboxylase beta subunit: DEJ70_00240.
  (Z)-But-2-ene-1,2,3-tricarboxylate <=> (2S,3R)-3-Hydroxybutane-1,2,3-tricarboxylate. (2S,3R)-3-Hydroxybutane-1,2,3-tricarboxylate <=> (Z)-But-2-ene-1,2,3-tricarboxylate + H2O (R04425, EC 4.2.1.99). Catalysed by aconitate hydratase A / 2-methylisocitrate dehydratase: acnA (DEJ70_05560).
  Enzyme N6-(dihydrolipoyl)lysine => Enzyme N6-(lipoyl)lysine. Enzyme N6-(dihydrolipoyl)lysine + NAD+ <=> Enzyme N6-(lipoyl)lysine + NADH + H+ (R07618, EC 1.8.1.4). Catalysed by dihydrolipoyl dehydrogenase: lpdA (DEJ70_02400), lpdA (DEJ70_03785).
  Malonyl-CoA => Acetyl-CoA. Malonyl-CoA <=> Acetyl-CoA + CO2 (R00233, EC 4.1.1.9). Catalysed by malonyl-CoA decarboxylase: DEJ70_06135.
  Succinate <=> Succinyl-CoA. ATP + Succinate + CoA <=> ADP + Orthophosphate + Succinyl-CoA (R00405, EC 6.2.1.5). Catalysed by succinyl-CoA synthetase alpha subunit: DEJ70_00505; succinyl-CoA synthetase beta subunit: DEJ70_00510.

This pathway is Propanoate metabolism - Wolbachia pipientis.
KEGG pathway wpp00640
Class: Metabolism > Carbohydrate metabolism
